# Pentose and glucuronate interconversions - Pseudomonas sp. StFLB209
KEGG pathway pses00040
Organism: Pseudomonas sp. StFLB209 (Prokaryotes > Bacteria > other Gammaproteobacteria > Pseudomonas)
Genes are placed on KEGG's reference pathway by orthology. The organism may not use every step.
Class: Metabolism > Carbohydrate metabolism

## Reactions
UDP-glucose <=> UDP-glucuronate. UDP-glucose + H2O + 2 NAD+ <=> UDP-glucuronate + 2 NADH + 2 H+ (R00286, EC 1.1.1.22). Catalysed by UDPglucose 6-dehydrogenase: PSCI_1535, PSCI_4383.
D-Glucose 1-phosphate => UDP-glucose. UTP + D-Glucose 1-phosphate <=> Diphosphate + UDP-glucose (R00289, EC 2.7.7.9). Catalysed by UTP--glucose-1-phosphate uridylyltransferase: PSCI_4384.
2,5-Dioxopentanoate => 2-Oxoglutarate. 2,5-Dioxopentanoate + NADP+ + H2O <=> 2-Oxoglutarate + NADPH + H+ (R00264, EC 1.2.1.26). Catalysed by 2,5-dioxopentanoate dehydrogenase: PSCI_2052, PSCI_5355.
2,5-Dioxopentanoate => 2-Oxoglutarate. 2,5-Dioxopentanoate + NAD+ + H2O <=> 2-Oxoglutarate + NADH + H+ (R11768, EC 1.2.1.-). Catalysed by alpha-ketoglutaric semialdehyde dehydrogenase: PSCI_0906.
Pectate => 4-(4-Deoxy-alpha-D-gluc-4-enuronosyl)-D-galacturonate. Pectate <=> 4-(4-Deoxy-alpha-D-gluc-4-enuronosyl)-D-galacturonate + Pectate (R02361, EC 4.2.2.2). Catalysed by pectate lyase: PSCI_1510.
D-Ribulose 5-phosphate <=> D-Xylulose 5-phosphate (R01529, EC 5.1.3.1). Catalysed by ribulose-phosphate 3-epimerase: PSCI_1225.

## Compounds on the reference map, across all species
Pyruvate; 2-Oxoglutarate; UDP-glucose; D-Glucose 1-phosphate; Glycerone phosphate; Glycerol; UDP-glucuronate; D-Xylose; D-Glucuronate; D-Ribulose 5-phosphate; 2-Dehydro-3-deoxy-D-gluconate; D-Arabinose; D-Xylulose 5-phosphate; L-Arabinose; Glycolaldehyde; D-Ribulose; D-Xylulose; L-Xylulose; D-Galacturonate; Xylitol; 2,5-Dioxopentanoate; Pectate; Ribitol; D-Lyxose; D-Xylonate; L-Ribulose; D-Mannonate; L-Arabitol; D-Tagaturonate; 3-Dehydro-L-gulonate; Pectin; CDP-ribitol; L-Gulonate; D-Altronate; D-Fructuronate; D-Ribitol 5-phosphate; L-Ribulose 5-phosphate; L-Lyxose; D-Arabitol; D-Xylonolactone; Digalacturonate; L-Glyceraldehyde; D-Xylono-1,4-lactone; beta-D-Glucuronoside; L-Xylulose 5-phosphate; 2-Dehydro-3-deoxy-D-xylonate; 5-Dehydro-4-deoxy-D-glucuronate; (4S)-4,6-Dihydroxy-2,5-dioxohexanoate; (4R,5S)-4,5,6-Trihydroxy-2,3-dioxohexanoate; D-Glucuronate 1-phosphate; L-Xylonate; L-Lyxonate; 4-(4-Deoxy-alpha-D-gluc-4-enuronosyl)-D-galacturonate; L-Xylulose 1-phosphate; 3-Dehydro-L-gulonate 6-phosphate; L-Galactonate; 2-Dehydro-3-deoxy-L-galactonate; D-Ribulose 1-phosphate; 4-Deoxy-L-threo-hex-4-enopyranuronate

## Related pathways
Glycolysis / Gluconeogenesis; Citrate cycle (TCA cycle); Pentose phosphate pathway; Galactose metabolism; Ascorbate and aldarate metabolism; Amino sugar and nucleotide sugar metabolism; Glycerolipid metabolism; Inositol phosphate metabolism; Riboflavin metabolism
